EMBL GEMs Pseudomonas guineae LMG 24016: Alanine and Aspartate Metabolism
Organism: Pseudomonas guineae LMG 24016
10 reactions and 18 genes.
The model file names no subsystems; reactions are grouped by the subsystem or pathway that their identifiers have in BiGG, VMH, KEGG or MetaCyc, so a group may be only a fragment of its pathway.

- L-Alanine <=> D-Alanine in the cytosol. Alanine racemase (EC 5.1.1.1), encoded by WP_090240668.1 or WP_090241554.1.
- D-Alanine + Flavin adenine dinucleotide oxidized + H2O => Flavin adenine dinucleotide reduced + Ammonium + Pyruvate in the cytosol. D-Amino acid dehydrogenase (EC 1.4.99.1), encoded by WP_090240672.1.
- 2-Oxoglutarate + L-Alanine <=> L-Glutamate + Pyruvate in the cytosol. L-alanine transaminase (EC 2.6.1.2), encoded by WP_090237936.1 or WP_090240770.1 or WP_090241780.1 or WP_090244532.1.
- 2-Oxoglutarate + L-Aspartate <=> L-Glutamate + Oxaloacetate in the cytosol. Aspartate transaminase (EC 2.6.1.1), encoded by WP_090237936.1 or WP_090239333.1 or WP_090239635.1 or WP_090241659.1 or WP_090242125.1 or WP_090244532.1.
- L-Alanine + Oxaloacetate <=> L-Aspartate + Pyruvate in the cytosol. E L-alanine-alpha-keto acid aminotransferase (EC 2.6.1.12), encoded by WP_090243469.1.
- L-Aspartate + ATP + L-Glutamine + H2O => AMP + L-Asparagine + L-Glutamate + H+ + Diphosphate in the cytosol. Asparagine synthase (glutamine-hydrolysing) (EC 6.3.5.4), encoded by WP_090238370.1 or WP_090242454.1.
- L-Asparagine + H2O => L-Aspartate + Ammonium in the cytosol. L-asparaginase (EC 3.5.1.38), encoded by WP_090241602.1.
- L-Aspartate + H2O + O2 => Hydrogen peroxide + Ammonium + Oxaloacetate in the cytosol. L-aspartate oxidase (EC 1.4.3.2), encoded by WP_090244957.1.
- L-Aspartate => Fumarate + Ammonium in the cytosol. L-aspartase (EC 4.3.1.1), encoded by WP_090241604.1.
- 4-Phospho-L-aspartate + H+ + Nicotinamide adenine dinucleotide phosphate - reduced => L-Aspartate 4-semialdehyde + Nicotinamide adenine dinucleotide phosphate + Phosphate in the cytosol. Aspartate semialdehyde dehydrogenase  irreversible (EC 1.2.1.11), encoded by WP_090243002.1.

Genes: WP_090240668.1, WP_090241554.1, WP_090237936.1, WP_090240770.1, WP_090241780.1, WP_090244532.1, WP_090243002.1, WP_090241602.1, WP_090238370.1, WP_090242454.1, WP_090244957.1, WP_090241604.1, WP_090239333.1, WP_090239635.1, WP_090241659.1, WP_090242125.1, WP_090243469.1, WP_090240672.1